Arginine and proline metabolism in Thermococcus sibiricus (strain MM 739 / DSM 12597)
Subsystem of Path2Models BMID000000141148, a genome-scale metabolic model of Thermococcus sibiricus (strain MM 739 / DSM 12597). It holds 40 reactions and 50 genes.
The model assigns no subsystems; reactions are grouped by the KEGG pathway of their KEGG reaction, so a group may be only a fragment of its pathway. Arrows are two-way because the pipeline did not curate directions.

- H(+) + L-glutamine zwitterion + ADP + phosphate ⇌ NH4(+) + ATP + L-glutamate in the intracellular. L-Glutamate:ammonia ligase (ADP-forming) (EC 6.3.1.2), encoded by glnA [TSIB_1761] or MetaCyc_GHMS_1804_MONOMER.
- H2O + NAD(+) + L-glutamate ⇌ H(+) + NADH(2-) + NH4(+) + 2-oxoglutarate in the intracellular. L-glutamate:NAD+ oxidoreductase (deaminating) (EC 1.4.1.2, 1.4.1.3, 1.4.1.4), encoded by gdhA [TSIB_1110] or TSIB_RS04800 [TSIB_0985] or TSIB_RS06445 [TSIB_1328] or gltA [TSIB_1465].
- H2O + NADP(+) + L-glutamate ⇌ H(+) + NH4(+) + 2-oxoglutarate + NADPH in the intracellular. L-Glutamate:NADP+ oxidoreductase (deaminating) (EC 1.4.1.13, 1.4.1.2, 1.4.1.3, 1.4.1.4), encoded by gdhA [TSIB_1110] or TSIB_RS04800 [TSIB_0985] or TSIB_RS06445 [TSIB_1328] or gltA [TSIB_1465] or MetaCyc_GHMS_1503_MONOMER or MetaCyc_GHMS_1141_MONOMER.
- 2-oxoglutarate + 4-hydroxy-L-glutamate(1-) ⇌ L-glutamate + D-4-hydroxy-2-oxoglutarate in the intracellular. L-erythro-4-hydroxyglutamate:2-oxoglutarate aminotransferase (EC 2.6.1.1, 2.6.1.23), encoded by TSIB_RS04800 [TSIB_0985] or TSIB_RS06445 [TSIB_1328].
- pyruvate + glyoxylate ⇌ D-4-hydroxy-2-oxoglutarate in the intracellular. D-4-Hydroxy-2-oxoglutarate glyoxylate-lyase (EC 4.1.1.3, 4.1.2.14, 4.1.3.16), encoded by TSIB_RS07475 [TSIB_1537].
- 4-hydroxy-L-glutamate(1-) + oxaloacetate ⇌ D-4-hydroxy-2-oxoglutarate + D-aspartate(1-) in the intracellular. D-Aspartate:2-oxoglutarate aminotransferase (EC 2.6.1.21), encoded by TSIB_RS04800 [TSIB_0985] or TSIB_RS06445 [TSIB_1328].
- H2O + L-glutamine zwitterion ⇌ NH4(+) + L-glutamate in the intracellular. L-Glutamine amidohydrolase (EC 1.4.1.13, 1.4.7.1, 3.5.1.2, 3.5.1.38, 4.3.3.6, 6.3.5.4, 6.3.5.5), encoded by glnA [TSIB_1761] or MetaCyc_GHMS_1443_MONOMER or MetaCyc_GHMS_1503_MONOMER or MetaCyc_GHMS_2070_MONOMER.
- L-ornithinium(1+) + N-acetyl-L-glutamate(2-) ⇌ N(2)-acetyl-L-ornithine zwitterion + L-glutamate in the intracellular. N2-Acetyl-L-ornithine:L-glutamate N-acetyltransferase (EC 2.3.1.35), encoded by TSIB_RS07055 [TSIB_1453].
- H2O + N(2)-acetyl-L-ornithine zwitterion ⇌ L-ornithinium(1+) + acetate in the intracellular. N2-Acetyl-L-ornithine amidohydrolase (EC 3.5.1.14, 3.5.1.16), encoded by TSIB_RS07055 [TSIB_1453] or MetaCyc_GHMS_1490_MONOMER.
- H(+) + L-citrulline zwitterion + phosphate ⇌ L-ornithinium(1+) + carbamoyl phosphate(2-) in the intracellular. Carbamoyl-phosphate:L-ornithine carbamoyltransferase (EC 2.1.3.3), encoded by argF [TSIB_1585] or MetaCyc_GHMS_1627_MONOMER.
- L-ornithinium(1+) ⇌ L-proline + NH4(+) in the intracellular. L-ornithine ammonia-lyase (cyclizing; L-proline-forming) (EC 4.3.1.12), encoded by TSIB_RS03140 [TSIB_0634] or MetaCyc_GHMS_655_MONOMER.
- 2 H(+) + carbamoyl phosphate(2-) + ADP ⇌ CO(2) + NH4(+) + ATP in the intracellular. ATP:carbamate phosphotransferase (EC 2.7.2.2), encoded by arcC [TSIB_1834] or MetaCyc_GHMS_1878_MONOMER.
- H(+) + S-adenosyl-L-methionine ⇌ CO(2) + S-adenosylmethioninaminium in the intracellular. S-adenosyl-L-methionine carboxy-lyase [(5-deoxy-5-adenosyl)(3-aminopropyl)methylsulfonium-forming] (EC 4.1.1.50), encoded by speD [TSIB_0850] or speD [TSIB_1802] or MetaCyc_GHMS_874_MONOMER or MetaCyc_GHMS_1845_MONOMER.
- H(+) + spermidine(3+) + 5'-S-methyl-5'-thioadenosine ⇌ putrescine + S-adenosylmethioninaminium in the intracellular. S-adenosylmethioninamine:putrescine 3-aminopropyltransferase (EC 2.5.1.16), encoded by speE [TSIB_0851] or MetaCyc_GHMS_875_MONOMER.
- H(+) + 5'-S-methyl-5'-thioadenosine + spermine(4+) ⇌ spermidine(3+) + S-adenosylmethioninaminium in the intracellular. S-adenosylmethioninamine:spermidine 3-aminopropyltransferase (EC 2.5.1.16, 2.5.1.22), encoded by speE [TSIB_0851].
- H2O + agmatinium(2+) ⇌ urea + putrescine in the intracellular. Agmatine amidinohydrolase (EC 3.5.3.11), encoded by speB [TSIB_0246] or speB [TSIB_1067] or MetaCyc_GHMS_1397_MONOMER or MetaCyc_GHMS_252_MONOMER.
- H2O + L-argininium(1+) ⇌ L-ornithinium(1+) + urea in the intracellular. L-Arginine amidinohydrolase (EC 3.5.3.1), encoded by MetaCyc_GHMS_446_MONOMER or MetaCyc_GHMS_1097_MONOMER.
- H(+) + L-argininium(1+) ⇌ CO(2) + agmatinium(2+) in the intracellular. L-arginine carboxy-lyase (agmatine-forming) (EC 4.1.1.19), encoded by TSIB_RS04145 [TSIB_0849] or MetaCyc_GHMS_873_MONOMER.
- 3 H(+) + carbamoyl phosphate(2-) + 2 ADP + phosphate ⇌ CO(2) + NH4(+) + H2O + 2 ATP in the intracellular. Carbon-dioxide:ammonia ligase (ADP-forming,carbamate-phosphorylating) (EC 6.3.4.16), encoded by arcC [TSIB_1834].
- 3 H(+) + urea-1-carboxylate + H2O ⇌ 2 CO(2) + 2 NH4(+) in the intracellular. urea-1-carboxylate amidohydrolase (EC 3.5.1.54), encoded by MetaCyc_GHMS_750_MONOMER or MetaCyc_GHMS_751_MONOMER.
- H2O + 4-guanidiniumylbutanamide(1+) ⇌ 4-guanidinobutanoic acid zwitterion + NH4(+) in the intracellular. 4-Guanidinobutanamide amidohydrolase (EC 3.5.1.4), encoded by MetaCyc_GHMS_880_MONOMER.
- H(+) + H(+) + NADH(2-) + (S)-1-pyrroline-5-carboxylate ⇌ L-proline + NAD(+) in the intracellular. L-Proline:NAD+ 5-oxidoreductase (EC 1.5.1.2, 1.5.99.8), encoded by proC [TSIB_0621].
- H(+) + H(+) + NADH(2-) + 1-pyrroline-3-hydroxy-5-carboxylate ⇌ NAD(+) + trans-4-hydroxy-L-proline zwitterion in the intracellular. trans-4-Hydroxy-L-proline:NAD+ 5-oxidoreductase (EC 1.5.1.12, 1.5.1.2), encoded by proC [TSIB_0621].
- H(+) + H(+) + NADPH + 1-pyrroline-3-hydroxy-5-carboxylate ⇌ NADP(+) + trans-4-hydroxy-L-proline zwitterion in the intracellular. trans-4-Hydroxy-L-proline:NADP+ 5-oxidoreductase (EC 1.5.1.12, 1.5.1.2), encoded by proC [TSIB_0621].
- H(+) + FADH2 + 1-pyrroline-3-hydroxy-5-carboxylate ⇌ trans-4-hydroxy-L-proline zwitterion + FAD in the intracellular. trans-4-Hydroxy-L-proline:(acceptor) oxidoreductase (EC 1.5.-.-, 1.5.1.12, 1.5.99.8), encoded by proC [TSIB_0621].
- 2 H(+) + (S)-1-pyrroline-5-carboxylate + NADPH ⇌ L-proline + NADP(+) in the intracellular. L-Proline:NADP+ 5-oxidoreductase (EC 1.5.1.2), encoded by proC [TSIB_0621] or MetaCyc_GHMS_642_MONOMER.
- H(+) + N-acetyl-L-gamma-glutamyl phosphate(3-) + NADPH ⇌ 2-acetamido-5-oxopentanoate + NADP(+) + phosphate in the intracellular. N-acetyl-L-glutamate-5-semialdehyde:NADP+ 5-oxidoreductase (phosphrylating) (EC 1.2.1.38), encoded by MetaCyc_GHMS_1642_MONOMER.
- 2-oxoglutarate + N(2)-acetyl-L-ornithine zwitterion ⇌ 2-acetamido-5-oxopentanoate + L-glutamate in the intracellular. N2-Acetyl-L-ornithine:2-oxoglutarate aminotransferase (EC 2.6.1.11), encoded by MetaCyc_GHMS_2052_MONOMER.
- 2 H2O + (S)-1-pyrroline-5-carboxylate + NAD(+) ⇌ H(+) + NADH(2-) + L-glutamate in the intracellular. (S)-1-pyrroline-5-carboxylate:NAD+ oxidoreductase (EC 1.5.1.-, 1.5.1.12), encoded by MetaCyc_GHMS_1913_MONOMER.
- H(+) + CoA + N-acetyl-L-glutamate(2-) ⇌ acetyl-CoA(4-) + L-glutamate in the intracellular. acetyl-CoA:L-glutamate N-acetyltransferase (EC 2.1.4.1, 2.3.1.1), no gene assigned.
- D-proline zwitterion ⇌ L-proline in the intracellular. proline racemase (EC 5.1.1.4), encoded by TSIB_RS03120 [TSIB_0630] or MetaCyc_GHMS_651_MONOMER or MetaCyc_GHMS_654_MONOMER.
- H(+) + AH2 + (S)-1-pyrroline-5-carboxylate ⇌ L-proline + an oxidized electron acceptor in the intracellular. L-proline:(acceptor) oxidoreductase (EC 1.5.99.8), encoded by proC [TSIB_0621] or MetaCyc_GHMS_660_MONOMER.
- H2O + N-acetyl-L-citrullinate ⇌ L-citrulline zwitterion + acetate in the intracellular. N-acetyl-L-citrulline amidohydrolase (EC 3.5.1.16, 3.5.1.-), encoded by TSIB_RS07055 [TSIB_1453] or MetaCyc_GHMS_1490_MONOMER.
- H(+) + diphosphate(3-) + AMP + (N(omega)-L-arginino)succinate(1-) ⇌ L-citrulline zwitterion + ATP + L-aspartate(1-) in the intracellular. L-Citrulline:L-aspartate ligase (AMP-forming) (EC 6.3.4.5), no gene assigned.
- 2 H(+) + N-carbamoylsarcosinate + ADP + phosphate ⇌ N-methylhydantoin + 2 H2O + ATP in the intracellular. N-Methylimidazolidine-2,4-dione amidohydrolase (ATP-hydrolysing) (EC 3.5.2.14), encoded by TSIB_RS04005 [TSIB_0819] or TSIB_RS04010 [TSIB_0820] or MetaCyc_GHMS_843_MONOMER or MetaCyc_GHMS_844_MONOMER.
- creatinine + H2O ⇌ creatine zwitterion in the intracellular. Creatinine amidohydrolase (EC 3.5.2.10), encoded by TSIB_RS04180 [TSIB_0856].
- H(+) + H2O + (S)-1-pyrroline-5-carboxylate ⇌ L-glutamic 5-semialdehyde zwitterion in the intracellular. R03314, no gene assigned.
- ATP + N-acetyl-L-glutamate(2-) ⇌ N-acetyl-L-gamma-glutamyl phosphate(3-) + ADP in the intracellular. ATP:N-acetyl-L-glutamate 5-phosphotransferase (EC 2.7.2.8), no gene assigned.
- H(+) + N(omega)-phosphonato-L-arginine + ADP ⇌ ATP + L-argininium(1+) in the intracellular. ATP:L-arginine Nomega-phosphotransferase (EC 2.7.3.3), encoded by MetaCyc_GHMS_1437_MONOMER.
- L-argininium(1+) + fumarate(2-) ⇌ (N(omega)-L-arginino)succinate(1-) in the intracellular. 2-(Nomega-L-arginino)succinate arginine-lyase (fumarate-forming) (EC 4.3.2.1), encoded by MetaCyc_GHMS_1229_MONOMER.